Organism: Xylophilus rhododendri KACC 21265, genome GCF_009906855.1 (Betaproteobacteria); 6 of 7 orthologous groups of one pathway present.

- SsuD, Pyrimidine monooxygenase RutA (COG2141; EC 1.14.99.46): GT347_RS05310 (WP_160550972.1, 453 aa), GT347_RS07050 (WP_160551287.1, 453 aa), GT347_RS07555 (WP_160551377.1, 347 aa), GT347_RS11520 (WP_160552085.1, 371 aa), GT347_RS24740 (WP_160554723.1, 423 aa), GT347_RS26995 (WP_160555123.1, 385 aa)
  (1) uracil + FMNH2 + NADH + O2 = (Z)-3-ureidoacrylate + FMN + NAD(+) + H2O + H(+). (2) thymine + FMNH2 + NADH + O2 = (Z)-2-methylureidoacrylate + FMN + NAD(+) + H2O + H(+)
- PncA, Ureidoacrylate amidohydrolase (COG1335; EC 3.5.1.110): GT347_RS01175 (WP_160550241.1, 219 aa), GT347_RS03750 (WP_160550687.1, 201 aa), GT347_RS06000 (WP_160551096.1, 264 aa), GT347_RS08335 (WP_160551520.1, 225 aa), GT347_RS11525 (WP_160552086.1, 247 aa), GT347_RS15480 (WP_160553034.1, 226 aa), GT347_RS16830 (WP_195812356.1, 239 aa), GT347_RS17585 (WP_160553439.1, 208 aa), GT347_RS17970 (WP_160553508.1, 204 aa), GT347_RS22270 (WP_160554270.1, 233 aa)
  (1) (Z)-3-ureidoacrylate + H2O + H(+) = (Z)-3-aminoacrylate + NH4(+) + CO2. (2) (Z)-2-methylureidoacrylate + H2O + H(+) = (Z)-2-methylaminoacrylate + NH4(+) + CO2
- RidA, Enamine deaminase RidA (COG0251; EC 3.5.99.10): GT347_RS04360 (WP_160550797.1, 155 aa), GT347_RS10815 (WP_160551960.1, 160 aa), GT347_RS11020 (WP_160551994.1, 133 aa), GT347_RS11255 (WP_160552039.1, 137 aa), GT347_RS11530 (WP_160552087.1, 130 aa), GT347_RS11565 (WP_229722843.1, 135 aa), GT347_RS12080 (WP_160552183.1, 139 aa), GT347_RS15325 (WP_229722918.1, 96 aa), GT347_RS26810 (WP_160555091.1, 137 aa)
  (1) 2-iminobutanoate + H2O = 2-oxobutanoate + NH4(+). (2) 2-iminopropanoate + H2O = pyruvate + NH4(+)
- NfnB, Malonic semialdehyde reductase (COG0778; EC 1.1.1.298): GT347_RS08685 (WP_160551582.1, 227 aa), GT347_RS11540 (WP_160552089.1, 196 aa), GT347_RS16265 (WP_160553208.1, 194 aa), GT347_RS17770 (WP_160555416.1, 195 aa), GT347_RS27600 (WP_229722375.1, 243 aa)
  3-hydroxypropanoate + NADP(+) = 3-oxopropanoate + NADPH + H(+)
- YdfG, 3-hydroxy acid dehydrogenase (COG4221; 1.1.1.298;EC 1.1.1.381): GT347_RS02680 (WP_160550504.1, 253 aa), GT347_RS03130 (WP_160550585.1, 235 aa), GT347_RS24755 (WP_160554726.1, 260 aa)
  3-hydroxypropanoate + NADP(+) = 3-oxopropanoate + NADPH + H(+); L-allo-threonine + NADP(+) = aminoacetone + CO2 + NADPH
- RutF, NADH-flavin reductase (COG1853; EC 1.5.1.42): GT347_RS05305 (WP_160550971.1, 368 aa), GT347_RS07705 (WP_160551406.1, 207 aa), GT347_RS11545 (WP_160552090.1, 161 aa), GT347_RS11575 (WP_160552095.1, 210 aa), GT347_RS12700 (WP_160552290.1, 172 aa), GT347_RS15105 (WP_160552970.1, 186 aa), GT347_RS20960 (WP_160554042.1, 196 aa), GT347_RS21070 (WP_160554062.1, 206 aa)
  FMNH2 + NAD(+) = FMN + NADH + 2 H(+)
Not found in this genome: UraA (COG2233)

Pathway or system: Pyrimidine degradation.
